LGALS1
Organism: Ovis aries
Protein name: Galectin-1

Receptors in cell-cell communication lists:
CD69: listed by ConnectomeDB2025; inferred from the human pair; PMID 24752896
ENSOARG00020026058: listed by ConnectomeDB2025; inferred from the human pair; PMID 10946254
ITGB1 (Integrin beta-1): listed by ConnectomeDB2025; inferred from the human pair; PMID 14550305
PTPRC: listed by ConnectomeDB2025; inferred from the human pair; PMID 10369126